Fatty acid biosynthesis in Blastocystis hominis

Class: Lipid metabolism. Proteins placed by automatic annotation (unreviewed entries).

Member: very-long-chain (3R)-3-hydroxyacyl-CoA dehydratase (EC 4.2.1.134). Genes: GSBLH_T00001453001 (D8LZM8)
  a very-long-chain (3R)-3-hydroxyacyl-CoA = a very-long-chain (2E)-enoyl-CoA + H2O [RHEA:45812]
